Alpha-ribazole biosynthesis in Acetobacter orleanensis

Class: Nucleoside biosynthesis. Proteins placed by automatic annotation (unreviewed entries).

Sub-pathway: alpha-ribazole from 5,6-dimethylbenzimidazole
Step 1 of 2: nicotinate-nucleotide--dimethylbenzimidazole phosphoribosyltransferase (EC 2.4.2.21). Genes: cobT (AOR01nite_12050, A0A4Y3TLQ2)
  5,6-dimethylbenzimidazole + nicotinate beta-D-ribonucleotide = alpha-ribazole 5'-phosphate + nicotinate + H(+) [RHEA:11196]
